# Coenzyme metabolism > molybdenum cofactor biosynthesis > modification

Organism: Pisum sativum
Source: MapMan bin assignment (PLAZA 5.0)

Coenzyme metabolism > molybdenum cofactor biosynthesis > modification > molybdopterin sulfurase (ABA3) (1):
Psat7g228480

Identifier: 7.1.4
Parent bin: Coenzyme metabolism > molybdenum cofactor biosynthesis
Child terms with annotated genes: Coenzyme metabolism > molybdenum cofactor biosynthesis > modification > molybdopterin sulfurase (ABA3) (1)
